# Biosynthesis of various plant secondary metabolites - Pseudomonas kurunegalensis
KEGG pathway pkk00999
Organism: Pseudomonas kurunegalensis (Prokaryotes > Bacteria > other Gammaproteobacteria > Pseudomonas)
Derived from the reference map by orthology, which does not show that the pathway is active here.
Class: Metabolism > Biosynthesis of other secondary metabolites

Reactions:
  L-Methionine => S-Adenosyl-L-methionine. Orthophosphate + Diphosphate + S-Adenosyl-L-methionine <=> ATP + L-Methionine + H2O (R00177, EC 2.5.1.6). Catalysed by S-adenosylmethionine synthetase: metK (QQ992_25775).
  cis-beta-D-Glucosyl-2-hydroxycinnamate => cis-2-Hydroxycinnamate. cis-beta-D-Glucosyl-2-hydroxycinnamate + H2O <=> cis-2-Hydroxycinnamate + D-Glucose (R04998, EC 3.2.1.21). Catalysed by beta-glucosidase: bglX (QQ992_22810).
  3-Dehydroshikimate => 3,5-Dehydroshikimate. 3-Dehydroshikimate + NADP+ <=> 3,5-Dehydroshikimate + NADPH + H+ (R12885, EC 1.1.1.25). Catalysed by shikimate dehydrogenase: aroE (QQ992_00145), QQ992_16050.
